Chloroalkane and chloroalkene degradation in Varibaculum massiliense
Subsystem of 1852372.3 (emmamglass/ProbioticsAndWomensHealth), a genome-scale metabolic model of Varibaculum massiliense. It holds 6 reactions and 4 genes.
The model file names no subsystems; reactions are grouped by the subsystem or pathway that their identifiers have in BiGG, VMH, KEGG or MetaCyc, so a group may be only a fragment of its pathway.
The model names genes by KEGG entries, such as dia:Dtpsy_1592. These are probably homologs, not this organism's own genes.

1. cis-1,3-Dichloropropene chlorohydrolase (rxn03669_c), EC 3.8.1.5
   cis-1,3-Dichloropropene + H2O <-> H+ + Cl- + cis-3-Chloro-2-propene-1-ol  (cytosol)
   Genes: dia:Dtpsy_1592

2. 1,2-Dichloroethane halidohydrolase (rxn03596_c), EC 3.8.1.5
   Dutch liquid + H2O <-> 2-Chloroethanol + H+ + Cl-  (cytosol)
   Genes: dia:Dtpsy_1592

3. trans-1,3-Dichloropropene chlorohydrolase (rxn03668_c), EC 3.8.1.5
   trans-1,3-Dichloropropene + H2O <-> trans-3-Chloro-2-propene-1-ol + H+ + Cl-  (cytosol)
   Genes: dia:Dtpsy_1592

4. cis-3-Chloro-2-propene-1-ol:NAD+ oxidoreductase (rxn14089_c), EC 1.1.1.1
   cis-3-Chloro-2-propene-1-ol + NAD <-> cis-3-Chloroallyl aldehyde + NADH + H+  (cytosol)
   Genes: hya:HY04AAS1_1631 or jde:Jden_1798

5. rxn06890 (rxn06890_c), EC 1.2.1.3
   H2O + cis-3-Chloroallyl aldehyde -> cis-3-Chloroacrylic acid + 3 H+  (cytosol)
   Genes: css:Cst_c21730

6. Chloroacetaldehyde:NAD+ oxidoreductase (rxn03598_c), EC 1.2.1.-, 1.2.1.3
   2-Chloroethanal + H2O + NAD <-> Chloroacetic acid + NADH + 2 H+  (cytosol)
   Genes: css:Cst_c21730

Genes: hya:HY04AAS1_1631, jde:Jden_1798, dia:Dtpsy_1592, css:Cst_c21730